Organism: Ricinus communis
Source: PlantRegMap
Method: promoter scan with the factor's binding motif, no further support

Genes with the motif in their promoter (462):
27371.t000002, 27371.t000003, 27371.t000004, 27380.t000004, 27389.t000002, 27426.t000004, 27446.t000004, 27469.t000001, 27504.t000003, 27504.t000020, 27524.t000017, 27616.t000001, 27672.t000004, 27675.t000002, 27688.t000003, 27715.t000005, 27732.t000006, 27769.t000002, 27893.t000003, 27894.t000037, 27894.t000038, 27918.t000003, 27964.t000001, 27964.t000017, 27985.t000046,
27985.t000047, 28065.t000005, 28065.t000006, 28067.t000005, 28152.t000024, 28161.t000009, 28166.t000016, 28179.t000005, 28179.t000010, 28193.t000013, 28281.t000007, 28301.t000001, 28312.t000003, 28455.t000019, 28462.t000002, 28470.t000018, 28492.t000013, 28521.t000004, 28592.t000009, 28623.t000001, 28637.t000006, 28644.t000012, 28644.t000014, 28657.t000024, 28659.t000003,
28678.t000001, 28693.t000002, 28693.t000004, 28767.t000001, 28791.t000001, 28791.t000003, 28823.t000001, 28833.t000008, 28883.t000016, 28883.t000017, 28998.t000001, 29003.t000003, 29031.t000002, 29031.t000003, 29056.t000002, 29090.t000002, 29092.t000008, 29118.t000003, 29126.t000002, 29200.t000003, 29232.t000002, 29250.t000011, 29328.t000001, 29330.t000002, 29496.t000002,
29584.t000001, 29586.t000007, 29586.t000031, 29588.t000029, 29596.t000001, 29596.t000033, 29596.t000034, 29597.t000003, 29597.t000010, 29598.t000005, 29610.t000017, 29613.t000001, 29623.t000001, 29628.t000019, 29628.t000032, 29629.t000035, 29629.t000084, 29631.t000002, 29633.t000014, 29634.t000058, 29634.t000097, 29637.t000013, 29648.t000015, 29648.t000086, 29648.t000093,
29648.t000102, 29657.t000021, 29659.t000007, 29660.t000029, 29661.t000021, 29665.t000003, 29670.t000004, 29673.t000017, 29676.t000011, 29680.t000004, 29680.t000025, 29681.t000033, 29681.t000035, 29681.t000063, 29683.t000017, 29683.t000020, 29684.t000013, 29686.t000014, 29690.t000005, 29692.t000025, 29692.t000027, 29701.t000028, 29703.t000004, 29703.t000079, 29709.t000001,
29709.t000003, 29711.t000015, 29724.t000004, 29724.t000028, 29726.t000041, 29726.t000042, 29726.t000141, 29736.t000051, 29736.t000074, 29736.t000094, 29737.t000015, 29737.t000048, 29737.t000055, 29739.t000009, 29739.t000012, 29739.t000022, 29739.t000134, 29739.t000208, 29742.t000082, 29751.t000091, 29756.t000021, 29758.t000008, 29761.t000027, 29763.t000005, 29764.t000024,
29765.t000006, 29765.t000020, 29773.t000010, 29777.t000006, 29780.t000060, 29780.t000073, 29785.t000027, 29791.t000005, 29794.t000014, 29794.t000128, 29801.t000097, 29801.t000103, 29801.t000131, 29801.t000136, 29806.t000003, 29806.t000045, 29807.t000011, 29812.t000011, 29813.t000074, 29815.t000013, 29820.t000032, 29820.t000042, 29820.t000049, 29820.t000056, 29820.t000059,
29822.t000003, 29822.t000095, 29827.t000132, 29838.t000023, 29838.t000083, 29839.t000004, 29839.t000005, 29841.t000139, 29841.t000164, 29842.t000015, 29842.t000033, 29842.t000042, 29842.t000052, 29842.t000077, 29842.t000098, 29842.t000179, 29842.t000213, 29844.t000055, 29844.t000065, 29844.t000126, 29844.t000134, 29846.t000005, 29848.t000020, 29848.t000049, 29848.t000060,
29848.t000096, 29848.t000127, 29851.t000001, 29851.t000020, 29851.t000120, 29851.t000121, 29852.t000040, 29883.t000088, 29885.t000001, 29885.t000007, 29889.t000042, 29889.t000067, 29889.t000106, 29889.t000185, 29900.t000085, 29900.t000086, 29904.t000097, 29905.t000006, 29907.t000003, 29907.t000007, 29908.t000054, 29908.t000071, 29908.t000089, 29908.t000252, 29908.t000301,
29908.t000322, 29909.t000001, 29912.t000036, 29912.t000037, 29912.t000053, 29912.t000090, 29912.t000256, 29915.t000012, 29923.t000054, 29929.t000055, 29929.t000114, 29929.t000142, 29929.t000148, 29929.t000198, 29929.t000212, 29929.t000281, 29932.t000032, 29933.t000069, 29942.t000013, 29950.t000057, 29968.t000019, 29970.t000052, 29970.t000059, 29977.t000003, 29983.t000022,
29983.t000025, 29983.t000041, 29983.t000156, 29983.t000205, 29986.t000029, 29986.t000083, 29991.t000003, 29991.t000031, 29992.t000012, 29993.t000034, 29994.t000026, 29999.t000009, 30005.t000072, 30010.t000008, 30010.t000029, 30015.t000012, 30024.t000001, 30025.t000017, 30025.t000022, 30027.t000016, 30055.t000006, 30055.t000093, 30058.t000001, 30066.t000009, 30068.t000037,
30068.t000087, 30068.t000125, 30068.t000155, 30072.t000023, 30072.t000040, 30073.t000082, 30075.t000048, 30076.t000050, 30076.t000051, 30076.t000054, 30076.t000125, 30076.t000196, 30076.t000236, 30078.t000071, 30078.t000101, 30078.t000123, 30084.t000011, 30089.t000034, 30099.t000082, 30111.t000007, 30115.t000013, 30115.t000034, 30120.t000013, 30128.t000199, 30128.t000250,
30128.t000288, 30128.t000345, 30128.t000406, 30128.t000407, 30128.t000455, 30128.t000487, 30128.t000512, 30130.t000012, 30131.t000048, 30131.t000064, 30131.t000279, 30131.t000436, 30137.t000012, 30138.t000005, 30138.t000047, 30138.t000060, 30138.t000128, 30138.t000159, 30138.t000205, 30143.t000035, 30143.t000036, 30143.t000039, 30146.t000058, 30146.t000072, 30146.t000077,
30146.t000185, 30146.t000194, 30147.t000007, 30147.t000045, 30147.t000103, 30147.t000113, 30147.t000148, 30147.t000230, 30147.t000329, 30147.t000394, 30147.t000395, 30147.t000499, 30147.t000675, 30147.t000778, 30147.t000779, 30149.t000001, 30150.t000010, 30156.t000026, 30156.t000045, 30169.t000031, 30169.t000117, 30169.t000156, 30169.t000318, 30170.t000048, 30170.t000055,
30170.t000202, 30170.t000244, 30170.t000261, 30170.t000263, 30170.t000405, 30170.t000411, 30170.t000532, 30170.t000610, 30170.t000619, 30170.t000668, 30170.t000772, 30170.t000791, 30171.t000009, 30174.t000238, 30174.t000317, 30174.t000395, 30174.t000396, 30174.t000416, 30174.t000433, 30174.t000469, 30174.t000496, 30174.t000513, 30182.t000006, 30183.t000033, 30189.t000021,
30190.t000024, 30190.t000112, 30190.t000180, 30190.t000212, 30190.t000275, 30190.t000533, 30206.t000018, 30208.t000007, 30217.t000002, 30225.t000029, 30332.t000001, 30394.t000001, 30421.t000001, 30445.t000001, 30445.t000002, 31235.t000001, 31286.t000001, 31335.t000001, 31335.t000002, 31475.t000001, 31475.t000002, 31508.t000002, 32308.t000001, 32780.t000002, 32810.t000002,
32825.t000001, 32891.t000002, 33092.t000002, 33278.t000001, 33323.t000001, 33384.t000001, 33407.t000002, 33549.t000001, 33593.t000001, 33612.t000001, 33735.t000001, 33742.t000002, 33748.t000001, 33944.t000001, 33956.t000002, 34009.t000001, 34009.t000002, 34522.t000001, 34599.t000001, 34823.t000002, 34829.t000001, 35090.t000001, 35096.t000002, 35131.t000001, 35707.t000001,
35707.t000002, 36057.t000001, 36084.t000002, 36228.t000001, 36989.t000001, 39460.t000001, 39707.t000001, 41202.t000001, 41973.t000001, 41973.t000002, 43328.t000001, 43328.t000002, 43638.t000001, 44932.t000001, 45011.t000004, 45457.t000001, 45552.t000001, 46950.t000001, 48075.t000001, 49355.t000002, 49590.t000001, 49590.t000002, 50072.t000001, 50130.t000002, 50775.t000001,
50775.t000002, 51309.t000004, 52023.t000001, 55703.t000001, 56689.t00001, 57903.t000001, 58113.t000001, 58113.t000002, 58802.t000001, 59434.t000001, 60120.t000001, 60128.t000002

Regulon: 30014.t000010 targets
